# RNA biosynthesis > organelle machinery > RNA polymerase activities

Organism: Spirodela polyrhiza
Source: MapMan bin assignment (PLAZA 5.0)

RNA biosynthesis > organelle machinery > RNA polymerase activities > nuclear-encoded organellar RNA polymerase (NEP) (3):
- Spipo0G0107200
- Spipo19G0024000
- Spipo5G0010600

RNA biosynthesis > organelle machinery > RNA polymerase activities > plastid-encoded RNA polymerase (PEP) complex (27):
- Spipo0G0144700
- Spipo0G0145100
- Spipo0G0185400
- Spipo10G0046700
- Spipo10G0053900
- Spipo11G0060000
- Spipo13G0012300
- Spipo17G0048300
- Spipo18G0015500
- Spipo1G0029900
- Spipo1G0057500
- Spipo28G0020100
- Spipo29G0026000
- Spipo29G0028300
- Spipo29G0028400
- Spipo2G0083100
- Spipo30G0010400
- Spipo4G0032600
- Spipo4G0046100
- Spipo4G0057200
- Spipo5G0025200
- Spipo5G0072900
- Spipo6G0075900
- Spipo8G0016500
- Spipo8G0016600
- Spipo8G0070400
- Spipo9G0066300

Identifier: 15.6.1
Parent bin: RNA biosynthesis > organelle machinery
Child terms with annotated genes: RNA biosynthesis > organelle machinery > RNA polymerase activities > nuclear-encoded organellar RNA polymerase (NEP) (3); RNA biosynthesis > organelle machinery > RNA polymerase activities > plastid-encoded RNA polymerase (PEP) complex (27)
